Cell cycle organisation > cell cycle control > cyclin-dependent regulation > cyclin activities > cyclin (CYCH)
Secale cereale, MapMan bin assignment (PLAZA 5.0)

Identifier: 13.1.1.1.5
Parent bin: Cell cycle organisation > cell cycle control > cyclin-dependent regulation > cyclin activities

Genes assigned to this bin (3):
- GWHGASIY018601
- GWHGASIY018610
- GWHGASIY018727
